L-threonine biosynthesis in Spirochaeta africana DSM 8902

Class: Amino-acid biosynthesis. Proteins placed by automatic annotation (unreviewed entries).

Sub-pathway: L-threonine from L-aspartate
Step 1 of 5: aspartate kinase (EC 2.7.2.4). Genes: Spiaf_0594 (H9UGQ2), Spiaf_2764 (H9UMP5)
  L-aspartate + ATP = 4-phospho-L-aspartate + ADP [RHEA:23776]
Step 3 of 5: homoserine dehydrogenase (EC 1.1.1.3). Genes: Spiaf_2465 (H9ULV3)
  L-homoserine + NADP(+) = L-aspartate 4-semialdehyde + NADPH + H(+) [RHEA:15761]

Not placed at a step:
Other members. Genes: Spiaf_0595 (H9UGQ3)
